Tyrosine metabolism in Bifidobacterium adolescentis ERR1022366
Subsystem of AGORA2 Bifidobacterium adolescentis ERR1022366, a genome-scale metabolic model of Bifidobacterium adolescentis ERR1022366, version 2.01. It holds 3 reactions and 4 genes.

- L-Arogenate + NAD+ <-> CO2 + NADH + L-tyrosine in the cytosol. Arogenate dehydrogenase (NAD+) (EC 1.3.1.43), encoded by ERR1022366.contigs.RAST.CDS.522. MetaNetX MNXR7251.
- L-Arogenate + NADP+ <-> CO2 + NADPH + L-tyrosine in the cytosol. Arogenate dehydrogenase (NADP+) (EC 1.3.1.78), encoded by ERR1022366.contigs.RAST.CDS.522. MetaNetX MNXR8606.
- 2-Oxoglutarate + L-tyrosine <-> 3-(4-hydroxyphenyl)pyruvate + L-glutamate in the cytosol. Tyrosine Transaminase (EC 2.6.1.1, 2.6.1.5, 2.6.1.57, 2.6.1.9), encoded by (ERR1022366.contigs.RAST.CDS.1074 or ERR1022366.contigs.RAST.CDS.1020) or ERR1022366.contigs.RAST.CDS.1020 or (unknown gene and ERR1022366.contigs.RAST.CDS.451). KEGG R00734; MetaNetX MNXR105000.